Pathway: Phenylalanine, tyrosine and tryptophan biosynthesis - Hydrogenophaga sp. SNF1
KEGG pathway hydr00400
Organism: Hydrogenophaga sp. SNF1 (Prokaryotes > Bacteria > Betaproteobacteria > Hydrogenophaga)
Genes are placed on KEGG's reference pathway by orthology. The organism may not use every step.
Class: Metabolism > Amino acid metabolism

Shikimate pathway, phosphoenolpyruvate + erythrose-4P => chorismate (module M00022, complete in this genome)
(1) Phosphoenolpyruvate + D-Erythrose 4-phosphate => 2-Dehydro-3-deoxy-D-arabino-heptonate 7-phosphate. Phosphoenolpyruvate + D-Erythrose 4-phosphate + H2O <=> 2-Dehydro-3-deoxy-D-arabino-heptonate 7-phosphate + Orthophosphate (R01826, EC 2.5.1.54). Catalysed by 3-deoxy-7-phosphoheptulonate synthase: SOM08_04910.
(2) 2-Dehydro-3-deoxy-D-arabino-heptonate 7-phosphate => 3-Dehydroquinate. 2-Dehydro-3-deoxy-D-arabino-heptonate 7-phosphate <=> 3-Dehydroquinate + Orthophosphate (R03083, EC 4.2.3.4). Catalysed by 3-dehydroquinate synthase: aroB (SOM08_04405).
(3) 3-Dehydroquinate <=> 3-Dehydroshikimate. 3-Dehydroquinate <=> 3-Dehydroshikimate + H2O (R03084, EC 4.2.1.10). Catalysed by 3-dehydroquinate dehydratase II: SOM08_03520, aroQ (SOM08_08400).
(4) 3-Dehydroshikimate <=> Shikimate. Shikimate + NADP+ <=> 3-Dehydroshikimate + NADPH + H+ (R02413, EC 1.1.1.25). Catalysed by shikimate dehydrogenase: aroE (SOM08_08405).
(5) Shikimate => Shikimate 3-phosphate. ATP + Shikimate <=> ADP + Shikimate 3-phosphate (R02412, EC 2.7.1.71). Catalysed by shikimate kinase: SOM08_04400.
(6) Shikimate 3-phosphate <=> 5-O-(1-Carboxyvinyl)-3-phosphoshikimate. Phosphoenolpyruvate + Shikimate 3-phosphate <=> Orthophosphate + 5-O-(1-Carboxyvinyl)-3-phosphoshikimate (R03460, EC 2.5.1.19). Catalysed by 3-phosphoshikimate 1-carboxyvinyltransferase: SOM08_08230.
(7) 5-O-(1-Carboxyvinyl)-3-phosphoshikimate => Chorismate. 5-O-(1-Carboxyvinyl)-3-phosphoshikimate <=> Chorismate + Orthophosphate (R01714, EC 4.2.3.5). Catalysed by chorismate synthase: aroC (SOM08_08385).

Tryptophan biosynthesis, chorismate => tryptophan (module M00023, complete in this genome)
(1) Chorismate => Anthranilate. Chorismate + Ammonia <=> Anthranilate + Pyruvate + H2O (R00985, EC 4.1.3.27). Catalysed by anthranilate synthase component I: trpE (SOM08_01735); anthranilate synthase component II: SOM08_01740. Alternatively: Chorismate + L-Glutamine <=> Anthranilate + Pyruvate + L-Glutamate (R00986, EC 4.1.3.27). Catalysed by anthranilate synthase component I: trpE; anthranilate synthase component II: SOM08_01740.
(2) Anthranilate <=> N-(5-Phospho-D-ribosyl)anthranilate. N-(5-Phospho-D-ribosyl)anthranilate + Diphosphate <=> Anthranilate + 5-Phospho-alpha-D-ribose 1-diphosphate (R01073, EC 2.4.2.18). Catalysed by anthranilate phosphoribosyltransferase: trpD (SOM08_01755).
(3) N-(5-Phospho-D-ribosyl)anthranilate <=> 1-(2-Carboxyphenylamino)-1-deoxy-D-ribulose 5-phosphate (R03509, EC 5.3.1.24). Catalysed by phosphoribosylanthranilate isomerase: SOM08_16085.
(4) 1-(2-Carboxyphenylamino)-1-deoxy-D-ribulose 5-phosphate <=> Indoleglycerol phosphate. 1-(2-Carboxyphenylamino)-1-deoxy-D-ribulose 5-phosphate <=> Indoleglycerol phosphate + CO2 + H2O (R03508, EC 4.1.1.48). Catalysed by indole-3-glycerol phosphate synthase: trpC (SOM08_01760).
(5) Indoleglycerol phosphate <=> L-Tryptophan. L-Serine + Indoleglycerol phosphate <=> L-Tryptophan + D-Glyceraldehyde 3-phosphate + H2O (R02722, EC 4.2.1.20). Catalysed by tryptophan synthase alpha chain: trpA (SOM08_16095); tryptophan synthase beta chain: trpB (SOM08_16090).

Phenylalanine biosynthesis, chorismate => phenylpyruvate => phenylalanine (module M00024, complete in this genome)
(1) Chorismate <=> Prephenate (R01715, EC 5.4.99.5). Catalysed by chorismate mutase / prephenate dehydratase: pheA (SOM08_08240).
(2) Prephenate => Phenylpyruvate. Prephenate <=> Phenylpyruvate + H2O + CO2 (R01373, EC 4.2.1.51). Catalysed by chorismate mutase / prephenate dehydratase: pheA.
(3) Phenylpyruvate <=> L-Phenylalanine. L-Phenylalanine + 2-Oxoglutarate <=> Phenylpyruvate + L-Glutamate (R00694, EC 2.6.1.57, 2.6.1.9). Catalysed by histidinol-phosphate aminotransferase: hisC (SOM08_04495), SOM08_10705, hisC (SOM08_17105); aromatic-amino-acid transaminase: SOM08_11865.

Tyrosine biosynthesis, chorismate => HPP => tyrosine (module M00025, complete in this genome)
(1) Chorismate <=> Prephenate. Reaction R01715 (pheA), as in step 1 of module M00024.
(2) Prephenate <=> 3-(4-Hydroxyphenyl)pyruvate. Prephenate + NAD+ <=> 3-(4-Hydroxyphenyl)pyruvate + CO2 + NADH + H+ (R01728, EC 1.3.1.12). Catalysed by prephenate dehydrogenase: SOM08_08235.
(3) 3-(4-Hydroxyphenyl)pyruvate <=> L-Tyrosine. L-Tyrosine + 2-Oxoglutarate <=> 3-(4-Hydroxyphenyl)pyruvate + L-Glutamate (R00734, EC 2.6.1.57, 2.6.1.9). Catalysed by histidinol-phosphate aminotransferase: hisC, SOM08_10705; aromatic-amino-acid transaminase: SOM08_11865.

Further reactions
* Prephenate => L-Arogenate. Oxaloacetate + L-Arogenate <=> L-Aspartate + Prephenate (R01731, EC 2.6.1.57). Catalysed by aromatic-amino-acid transaminase: SOM08_11865.
* L-Arogenate => L-Phenylalanine. L-Arogenate <=> L-Phenylalanine + H2O + CO2 (R00691, EC 4.2.1.51). Catalysed by chorismate mutase / prephenate dehydratase: pheA.
* Chorismate => 3-Hydroxybenzoate. Chorismate <=> 3-Hydroxybenzoate + Pyruvate (R10597, EC 4.1.3.45). Catalysed by chorismate lyase / 3-hydroxybenzoate synthase: SOM08_10290.
* Indoleglycerol phosphate <=> Indole. Indoleglycerol phosphate <=> Indole + D-Glyceraldehyde 3-phosphate (R02340, EC 4.2.1.20). Catalysed by tryptophan synthase alpha chain: trpA; tryptophan synthase beta chain: trpB.
* Indole => L-Tryptophan. L-Serine + Indole <=> L-Tryptophan + H2O (R00674, EC 4.2.1.20). Catalysed by tryptophan synthase alpha chain: trpA; tryptophan synthase beta chain: trpB.
* L-Phenylalanine => L-Tyrosine. Tetrahydrobiopterin + L-Phenylalanine + Oxygen <=> Dihydrobiopterin + L-Tyrosine + H2O (R01795, EC 1.14.16.1). Catalysed by phenylalanine-4-hydroxylase: phhA (SOM08_02135).

Compounds on the reference map, across all species
Phosphoenolpyruvate; L-Tryptophan; L-Phenylalanine; L-Tyrosine; Anthranilate; 5-Phospho-alpha-D-ribose 1-diphosphate; Phenylpyruvate; 3,4-Dihydroxybenzoate; Chorismate; Prephenate; D-Erythrose 4-phosphate; Quinate; D-Fructose 1,6-bisphosphate; L-Aspartate 4-semialdehyde; Indole; Shikimate; 3-Hydroxybenzoate; L-Arogenate; 3-Dehydroquinate; D-Fructose 1-phosphate; 3-(4-Hydroxyphenyl)pyruvate; 5-O-(1-Carboxyvinyl)-3-phosphoshikimate; 1-(2-Carboxyphenylamino)-1-deoxy-D-ribulose 5-phosphate; 3-Dehydroshikimate; Shikimate 3-phosphate; Indoleglycerol phosphate; N-(5-Phospho-D-ribosyl)anthranilate; 2-Dehydro-3-deoxy-D-arabino-heptonate 7-phosphate; 6-Deoxy-5-ketofructose 1-phosphate; 2-Amino-3,7-dideoxy-D-threo-hept-6-ulosonic acid; L-Homophenylalanine; 2-Oxo-4-phenylbutyric acid; 2-Benzylmalic acid; 3-Benzylmalic acid; (4R,5R)-4,5-Dihydroxycyclohexa-1(6),2-diene-1-carboxylate

Modules complete in this genome
* Shikimate pathway, phosphoenolpyruvate + erythrose-4P => chorismate (M00022)
* Tryptophan biosynthesis, chorismate => tryptophan (M00023)
* Phenylalanine biosynthesis, chorismate => phenylpyruvate => phenylalanine (M00024)
* Tyrosine biosynthesis, chorismate => HPP => tyrosine (M00025)

Related pathways
* Glycolysis / Gluconeogenesis; Pentose phosphate pathway; Ubiquinone and other terpenoid-quinone biosynthesis; Tyrosine metabolism; Phenylalanine metabolism; Benzoate degradation; Tryptophan metabolism; Carbon fixation by Calvin cycle; Folate biosynthesis; Biosynthesis of siderophore group nonribosomal peptides
